Cytoskeleton organisation > microtubular network > microtubule dynamics > microtubule-stabilizing factor (WDL)
Setaria italica, MapMan bin assignment (PLAZA 5.0)

Identifier: 20.1.5.2
Parent bin: Cytoskeleton organisation > microtubular network > microtubule dynamics

Genes assigned to this bin (6):
Seita.4G221500 Seita.9G053400 Seita.8G170400 Seita.8G157800 Seita.1G045700 Seita.2G060800
